Viral carcinogenesis - Peromyscus maniculatus bairdii (prairie deer mouse)
KEGG pathway pmav05203
Organism: Peromyscus maniculatus bairdii (prairie deer mouse) (Eukaryotes > Animals > Mammals > Rodents)
Derived from the reference map by orthology, which does not show that the pathway is active here.
Only part of this genome's gene assignments is listed here.
Class: Human Diseases > Cancer: overview

## Interactions and regulation (reference wiring, genes placed by orthology)
* Key: -> activation, -| inhibition, => induced expression, =| repressed expression, --- binding, -+- dissociation, ..> indirect effect, -/- lost interaction, ... state change.
* Mdm2/143270516 [MDM2] -| Tp53
* Crebbp/Ep300 -| Tp53
* Psmc1 -| Rb1

## Genes
* Pkm (102920583): pyruvate kinase [K00873; EC 2.7.1.40]
* Pik3cb (102906892): phosphatidylinositol-4,5-bisphosphate 3-kinase catalytic subunit alpha/beta/delta [K00922; EC 2.7.1.153]
* Pik3ca (102918619): phosphatidylinositol-4,5-bisphosphate 3-kinase catalytic subunit alpha/beta/delta [K00922; EC 2.7.1.153]
* Pik3cd (102928290): phosphatidylinositol-4,5-bisphosphate 3-kinase catalytic subunit alpha/beta/delta [K00922; EC 2.7.1.153]
* Cdk1 (102911775): (RefSeq) cyclin-dependent kinase 1 [K02087; EC 2.7.11.22, 2.7.11.23]
* Cdk4 (102904190): (RefSeq) cyclin-dependent kinase 4 [K02089; EC 2.7.11.22]
* Cdk6 (102915619): (RefSeq) cyclin-dependent kinase 6 [K02091; EC 2.7.11.22]
* Atp6v0d2 (102914964): V-type H+-transporting ATPase subunit d [K02146]
* Atp6v0d1 (102916966): V-type H+-transporting ATPase subunit d [K02146]
* Bad (102907851): Bcl-2-antagonist of cell death [K02158]
* Bax (102925506): apoptosis regulator BAX [K02159]
* Casp3 (102911528): caspase 3 [K02187; EC 3.4.22.56]
* Cdk2 (102906333): (RefSeq) cyclin-dependent kinase 2 isoform X2 [K02206; EC 2.7.11.22]
* Chek1 (102928359): (RefSeq) serine\/threonine-protein kinase Chk1 isoform X1 [K02216; EC 2.7.11.1]
* Polb (102912143): DNA polymerase beta [K02330; EC 2.7.7.7, 4.2.99.-]
* Nfkb1 (102922508): nuclear factor NF-kappa-B p105 subunit [K02580]
* Pik3r1 (102905601): phosphoinositide-3-kinase regulatory subunit alpha/beta/delta [K02649]
* Pik3r2 (102908587): phosphoinositide-3-kinase regulatory subunit alpha/beta/delta [K02649]
* Pik3r3 (102926430): phosphoinositide-3-kinase regulatory subunit alpha/beta/delta [K02649]
* Hras (102905357): GTPase HRas [K02833]
* Psmc1 (102911857): 26S proteasome regulatory subunit T2 [K03062]
* Tbp (102906789): transcription initiation factor TFIID TATA-box-binding protein [K03120]
* Tbpl2 (102915889): transcription initiation factor TFIID TATA-box-binding protein [K03120]
* Tbpl1 (102924548): transcription initiation factor TFIID TATA-box-binding protein [K03120]
* Gtf2a2 (102916508): transcription initiation factor TFIIA small subunit [K03123]
* Gtf2b (102902925): transcription initiation factor TFIIB [K03124]
* Gtf2e1 (102910958): transcription initiation factor TFIIE subunit alpha [K03136]
* Gtf2e2 (102903474): transcription initiation factor TFIIE subunit beta [K03137]
* Gtf2h1 (102916087): transcription initiation factor TFIIH subunit 1 [K03141]
* Gtf2h2c (102927532): transcription initiation factor TFIIH subunit 2 [K03142]
* Gtf2h4 (102927912): transcription initiation factor TFIIH subunit 4 [K03144]
* Ltbr (102908285): lymphotoxin beta receptor TNFR superfamily member 3 [K03159]
* Tradd (102908801): tumor necrosis factor receptor type 1-associated DEATH domain protein [K03171]
* Traf1 (102918304): TNF receptor-associated factor 1 [K03172]
* Traf2 (102924448): TNF receptor-associated factor 2 [K03173; EC 2.3.2.27]
* Traf3 (102928951): TNF receptor-associated factor 3 [K03174]
* Cdc20 (102922437): (RefSeq) cell division cycle protein 20 homolog [K03363]
* Skp2 (102905442): F-box and leucine-rich repeat protein 1 (S-phase kinase-associated protein 2) [K03875]
* 102910862: complement C3 isoform X1 [K03990]
* Ccr3 (102921676): (RefSeq) C-C chemokine receptor type 3 [K04178]
* Ccr4 (102922728): (RefSeq) C-C chemokine receptor type 4 [K04179]
* Ccr5 (102921074): (RefSeq) C-C chemokine receptor type 5 [K04180]
* Ccr8 (102925346): (RefSeq) C-C chemokine receptor type 8 [K04183]
* Prkaca (102906259): (RefSeq) cAMP-dependent protein kinase catalytic subunit alpha isoform X1 [K04345; EC 2.7.11.11]
* Prkacb (102911827): (RefSeq) cAMP-dependent protein kinase catalytic subunit beta isoform X1 [K04345; EC 2.7.11.11]
* Grb2 (102905749): growth factor receptor-bound protein 2 [K04364]
* Mapk3 (102904106): (RefSeq) mitogen-activated protein kinase 3 [K04371; EC 2.7.11.24]
* Mapk1 (102918009): (RefSeq) mitogen-activated protein kinase 1 [K04371; EC 2.7.11.24]
* Atf4 (102903203): cyclic AMP-dependent transcription factor ATF-4 [K04374]
* Rac1 (102918999): Ras-related C3 botulinum toxin substrate 1 [K04392]
* Cdc42 (102921641): (RefSeq) cell division control protein 42 homolog isoform X1 [K04393]
* Casp8 (102922538): caspase 8 [K04398; EC 3.4.22.61]
* Mapkapk2 (102919658): (RefSeq) MAP kinase-activated protein kinase 2 [K04443; EC 2.7.11.1]
* Jun (102928375): transcription factor AP-1 [K04448]
* Atf2 (102910820): cyclic AMP-dependent transcription factor ATF-2 [K04450]
* Tp53 (102922013): (RefSeq) cellular tumor antigen p53 isoform X1 [K04451]
* Nfkb2 (102907463): nuclear factor of kappa light polypeptide gene enhancer in B-cells 2 [K04469]
* Crebbp (102903936): (RefSeq) CREB-binding protein isoform X1 [K04498; EC 2.3.1.48]
* Ep300 (102904860): (RefSeq) histone acetyltransferase p300 isoform X1 [K04498; EC 2.3.1.48]
* Ccnd1 (102915346): G1/S-specific cyclin-D1 [K04503]
* Rhoa (102921238): Ras homolog gene family, member A [K04513]
* Rbl1 (102905499): retinoblastoma-like protein 1 [K04681]
* Stat3 (102928075): signal transducer and activator of transcription 3 [K04692]
* Nfkbia (102928042): NF-kappa-B inhibitor alpha [K04734]
* Rela (102921752): transcription factor p65 [K04735]
* Il6st (102916100): (RefSeq) interleukin-6 receptor subunit beta isoform X1 [K05060]
* Irf3 (102913108): interferon regulatory factor 3 [K05411]
* Actn1 (102910935): actinin alpha 1/4 [K05699]
* Actn4 (102927637): actinin alpha 1/4 [K05699]
* Src (102903223): (RefSeq) proto-oncogene tyrosine-protein kinase Src isoform X1 [K05704; EC 2.7.10.2]
* Pxn (102913859): paxillin [K05760]
* Gsn (102920867): gelsolin [K05768]
* Scin (102929038): gelsolin [K05768]
* Lyn (102916368): (RefSeq) tyrosine-protein kinase Lyn isoform X1 [K05854; EC 2.7.10.2]
* Syk (102921615): (RefSeq) tyrosine-protein kinase SYK isoform X1 [K05855; EC 2.7.10.2]
* Creb1 (102909153): cyclic AMP-responsive element-binding protein 1 [K05870]
* Rbpj (102906474): recombining binding protein suppressor of hairless [K06053]
* Rbpjl (102924175): recombining binding protein suppressor of hairless [K06053]
* Kat2b (102920904): (RefSeq) histone acetyltransferase KAT2B isoform X1 [K06062; EC 2.3.1.48]
* Kat2a (102926158): (RefSeq) histone acetyltransferase KAT2A isoform X1 [K06062; EC 2.3.1.48]
* Snw1 (102924894): SNW domain-containing protein 1 [K06063]
* Hdac2 (102907958): (RefSeq) histone deacetylase 2 [K06067; EC 3.5.1.98]
* Hdac1 (102919653): (RefSeq) histone deacetylase 1 [K06067; EC 3.5.1.98]
* Rb1 (102926964): retinoblastoma-associated protein [K06618]
* Cdkn1b (102927400): cyclin-dependent kinase inhibitor 1B [K06624]
* Cdkn1a (102918080): cyclin-dependent kinase inhibitor 1A [K06625]
* Ccne2 (102912738): (RefSeq) G1\/S-specific cyclin-E2 isoform X1 [K06626]
* Ccne1 (102925286): (RefSeq) G1\/S-specific cyclin-E1 [K06626]
* Ccna1 (102907014): (RefSeq) cyclin-A1 [K06627]
* Ccna2 (102920273): (RefSeq) cyclin-A2 [K06627]
* Ywhae (102911277): 14-3-3 protein epsilon [K06630]
* Mdm2 (102928275): E3 ubiquitin-protein ligase Mdm2 [K06643; EC 2.3.2.27]
* 143270516: E3 ubiquitin-protein ligase Mdm2 [K06643; EC 2.3.2.27]
* Mad1l1 (102927563): (RefSeq) mitotic spindle assembly checkpoint protein MAD1 isoform X1 [K06679]
* Ikbkg (102918216): (RefSeq) NF-kappa-B essential modulator isoform X1 [K07210]
* Kras (102914260): GTPase KRas [K07827]
* Nras (102928135): GTPase NRas [K07828]
* Rasa2 (102920794): Ras GTPase-activating protein 2 [K08053]
* Creb5 (102923834): cyclic AMP-responsive element-binding protein 5 [K09047]
* Creb3l2 (102916492): cyclic AMP-responsive element-binding protein 3 [K09048]
* Creb3l1 (102917159): cyclic AMP-responsive element-binding protein 3 [K09048]
* Creb3 (102918401): cyclic AMP-responsive element-binding protein 3 [K09048]
* Creb3l3 (102919478): cyclic AMP-responsive element-binding protein 3 [K09048]
* Creb3l4 (102925975): cyclic AMP-responsive element-binding protein 3 [K09048]
* Atf6b (102908850): cyclic AMP-dependent transcription factor ATF-6 beta [K09049]
* Rel (102903575): c-Rel proto-oncogene protein [K09254]
* Dnaja3 (102927341): DnaJ homolog subfamily A member 3 [K09504]
* Traf5 (102912912): TNF receptor-associated factor 5 [K09849]
* Ccnd2 (102927151): G1/S-specific cyclin-D2 [K10151]
* Ccnd3 (102919516): G1/S-specific cyclin-D3 [K10152]
* Ube3a (102927571): ubiquitin-protein ligase E3 A [K10587; EC 2.3.2.26]
* Ddb1 (102922528): DNA damage-binding protein 1 [K10610]
* Ubr4 (102913932): E3 ubiquitin-protein ligase UBR4 [K10691; EC 2.3.2.27]
* Jak1 (102911463): (RefSeq) tyrosine-protein kinase JAK1 [K11217; EC 2.7.10.2]
* Jak3 (102905717): (RefSeq) tyrosine-protein kinase JAK3 [K11218; EC 2.7.10.2]
* 102928774: signal transducer and activator of transcription 5A [K11223]
* Stat5b (102927579): signal transducer and activator of transcription 5B [K11224]
* 102903136: histone H2B type 1-C\/E\/F\/G\/I-like [K11252]
* 102903562: histone H2B type 1-C\/E\/F\/G\/I [K11252]
* 102904272: histone H2B type 1-H [K11252]
* 102904887: histone H2B type 1-C\/E\/F\/G\/I [K11252]
* 102905112: histone H2B type 1-C\/E\/F\/G\/I [K11252]
* 102905283: histone H2B type 1-J [K11252]
* 102905512: histone H2B type 1-H [K11252]
* 102906438: histone H2B type 1-M [K11252]
* 102906526: histone H2B type 2-F [K11252]
* H2bc1 (102923770): (RefSeq) histone H2B type 1-A [K11252]
* 102924298: histone H2B type 3-B [K11252]
* 102924610: H2B.U histone 2 [K11252]
* 102927071: histone H2B type 1-B [K11252]
* 102927452: histone H2B type 1-C\/E\/F\/G\/I [K11252]
* 102928348: histone H2B type 1-K [K11252]
* 102928871: histone H2B type 1-C\/E\/F\/G\/I [K11252]
* 143273418: histone H2B type 1-C\/E\/F\/G\/I-like [K11252]
* 143273428: histone H2B type 1-C\/E\/F\/G\/I [K11252]
* 143273431: histone H2B type 1-C\/E\/F\/G\/I [K11252]
* 143273433: histone H2B type 1-C\/E\/F\/G\/I [K11252]
* 102906953: histone H4 [K11254]
* 102911145: histone H4 [K11254]
* 102920653: histone H4 [K11254]
* H4c16 (102920702): (RefSeq) histone H4 [K11254]
* 102921569: histone H4 [K11254]
* H4c1 (102925535): (RefSeq) histone H4 [K11254]
* 102926458: histone H4 [K11254]
* 102928271: histone H4 [K11254]
* H4c14 (121830239): (RefSeq) histone H4 [K11254]
* 143266723: histone H4 [K11254]
* 143273419: histone H4 [K11254]
* 143273429: histone H4 [K11254]
* 143273434: histone H4 [K11254]
* Hdac3 (102907063): (RefSeq) histone deacetylase 3 [K11404; EC 3.5.1.98]
* Hdac8 (102923068): (RefSeq) histone deacetylase 8 isoform X1 [K11405; EC 3.5.1.98]
* Hdac4 (102904002): (RefSeq) histone deacetylase 4 isoform X14 [K11406; EC 3.5.1.98]
* Hdac5 (102926952): (RefSeq) histone deacetylase 5 isoform X2 [K11406; EC 3.5.1.98]
* Hdac6 (102915556): (RefSeq) protein deacetylase HDAC6 isoform X3 [K11407; EC 3.5.1.98]
* Hdac7 (102903996): (RefSeq) histone deacetylase 7 isoform X1 [K11408; EC 3.5.1.98]
* Hdac11 (102912518): (RefSeq) histone deacetylase 11 isoform X1 [K11418; EC 3.5.1.98]
* Ddx3x (102908751): (RefSeq) ATP-dependent RNA helicase DDX3X isoform X1 [K11594; EC 5.6.2.7]
* 102927878: ATP-dependent RNA helicase DDX3X [K11594; EC 5.6.2.7]
* Chd4 (102911975): (RefSeq) chromodomain-helicase-DNA-binding protein 4 isoform X1 [K11643; EC 5.6.2.-]
* Usp7 (102913865): ubiquitin carboxyl-terminal hydrolase 7 [K11838; EC 3.4.19.12]
* Dlg1 (102924602): (RefSeq) disks large homolog 1 isoform X16 [K12076]
* Egr2 (102907288): early growth response protein 2 [K12496]
* Bak1 (102913383): Bcl-2 homologous antagonist/killer [K14021]
* Vdac3 (102912780): voltage-dependent anion channel protein 3 [K15041]
* Vac14 (102922959): vacuole morphology and inheritance protein 14 [K15305]
* Snd1 (102919176): staphylococcal nuclease domain-containing protein 1 [K15979]
* Scrib (102907260): protein scribble [K16175]
* Ywhaq (102908120): 14-3-3 protein beta/theta/zeta [K16197]
* Ywhaz (102910136): 14-3-3 protein beta/theta/zeta [K16197]
* Ywhab (102928462): 14-3-3 protein beta/theta/zeta [K16197]
* 102929138: 14-3-3 protein beta/theta/zeta [K16197]
* Ywhag (102913976): 14-3-3 protein gamma/eta [K16198]
* Ywhah (102928184): 14-3-3 protein gamma/eta [K16198]
* Rbl2 (102928435): retinoblastoma-like protein 2 [K16332]
* Hdac10 (102915651): (RefSeq) polyamine deacetylase HDAC10 isoform X3 [K18671; EC 3.5.1.98]
